Protein methylation

Organism: Bos taurus
Source: Reactome R-BTA-8876725; GO: post-translational protein modification (GO:0043687)

Inferred computationally, by protein orthology, from the curated human pathway; names of forms and residue numbers follow that pathway's proteins.

Parent pathway: Post-translational protein modification

Evidence (PubMed): 25491103

Steps (the source gives no order):

Step 1: N6AMT2 transfers 3xCH3 from 3xAdoMet to EEF1A
Equation: EEF1A1 + 3 SAM => Me3K79-EEF1A1 + 3 SAH
Location: cytosol
Catalyst: A0A3Q1MK29, protein-lysine N-methyltransferase activity (EC 2.1.1)
Where:
  SAM = S-adenosyl-L-methionine zwitterion
  Me3K79-EEF1A1: with N6,N6,N6-trimethyl-L-lysine at 79
  SAH = S-adenosyl-L-homocysteine zwitterion
Evidence (PubMed): 26545399

Step 2: KAMKMT transfers 3xCH3 groups from 3xAdoMet to CALM1
Equation: A0A3Q1MR28 + 3 SAM => Me3K116-CALM1 homologue A0A3Q1MR28 + 3 SAH
Location: cytosol
Catalyst: CAMKMT, calmodulin-lysine N-methyltransferase activity (EC 2.1.1.60)
Where:
  Me3K116-CALM1 homologue A0A3Q1MR28: with N6,N6,N6-trimethyl-L-lysine at 116
Evidence (PubMed): 20975703

Step 3: METTL10 transfers 3xCH3 from 3xAdoMet to EEF1A1
Equation: EEF1A1 + 3 SAM => Me3K318-EEF1A1 + 3 SAH
Location: cytosol
Catalyst: A0A3Q1MY73, protein-lysine N-methyltransferase activity (EC 2.1.1)
Where:
  Me3K318-EEF1A1: with N6,N6,N6-trimethyl-L-lysine at 318
Evidence (PubMed): 25144183

Step 4: PRMT3 transfers 3xCH3 from 3xAdoMet to RPS2
Equation: A0A3Q1MBL4(1-293) + 2 SAM => 2 SAH + A0A3Q1MBL4(1-293) {asymmetric dimethyl-L-arginine}
Location: cytosol
Catalyst: PRMT3, protein-arginine N-methyltransferase activity (EC 2.1.1)
Evidence (PubMed): 9642256, 17439947, 10899106, 15473865

Step 5: METTL21A transfers 3xCH3 from 3xAdoMet to HSPA8
Equation: 3 SAM + HSPA8 => 3 SAH + Me3K561-HSPA8
Location: nucleoplasm
Catalyst: METTL21A, protein-lysine N-methyltransferase activity (EC 2.1.1)
Where:
  Me3K561-HSPA8: with N6,N6,N6-trimethyl-L-lysine at 561
Evidence (PubMed): 23921388, 23349634

Step 6: METTL22 transfers 3xCH3 from 3xAdoMet to KIN
Equation: 3 SAM + KIN => 3 SAH + Me3K135-KIN
Location: nucleoplasm
Catalyst: METTL22, protein-lysine N-methyltransferase activity (EC 2.1.1)
Where:
  Me3K135-KIN: with N6,N6,N6-trimethyl-L-lysine at 135
Evidence (PubMed): 23921388, 23349634

Step 7: EEF2KMT transfers 3xCH3 from 3xAdoMet to EEF2
Equation: EEF2 {dipthamide at 715} + 3 SAM => Me3K525-EEF2 + 3 SAH
Location: cytosol
Catalyst: EEF2KMT, protein-lysine N-methyltransferase activity (EC 2.1.1)
Where:
  Me3K525-EEF2: with dipthamide at 715, N6,N6,N6-trimethyl-L-lysine at 525
Evidence (PubMed): 25231979

Members (13): A0A3Q1MBL4, A0A3Q1MK29, A0A3Q1MR28, A0A3Q1MY73, CAMKMT, EEF1A1, EEF2, EEF2KMT, HSPA8, KIN, METTL21A, METTL22, PRMT3